Hydrogen sulfide biosynthesis in Deinobacterium chartae

Class: Sulfur metabolism. Proteins placed by automatic annotation (unreviewed entries).

Sub-pathway: sulfite from sulfate
Step 1 of 3: sulfate adenylyltransferase (EC 2.7.7.4). Genes: sat (HNR42_001581, A0A841HZ58)
  sulfate + ATP + H(+) = adenosine 5'-phosphosulfate + diphosphate [RHEA:18133]
Step 2 of 3: adenylyl-sulfate kinase (EC 2.7.1.25). Genes: cysC (HNR42_001579, A0A841HZP7)
  adenosine 5'-phosphosulfate + ATP = 3'-phosphoadenylyl sulfate + ADP + H(+) [RHEA:24152]
